Organism: Mus musculus (translated from human by orthology)
Evidence: text mining, prediction, high-throughput screens or automatic expansion of pathway diagrams; not curated as such by hand

Text-mined or predicted regulation:
Transcription factors without a cited paper, each regulates transcription of [this gene product]: E2f4 [ARACNe-GTEx, PAZAR, DoRothEA confidence D]; Egr1, Foxp1, Tfap2c, Znf263 [PAZAR, DoRothEA confidence D]; Ets1 [ENCODE-proximal, PAZAR, DoRothEA confidence D]; Six5 [ENCODE-proximal]

Target: Scaf1
Identifier: Q5U4C3
Protein name: Splicing factor, arginine/serine-rich 19